Organism: Brugia pahangi. Proteins placed by automatic annotation (unreviewed entries).

Other members. Genes: BPAG_LOCUS9531 (A0A0N4TMA8)

Pathway: tetrahydrobiopterin biosynthesis (cofactor biosynthesis) in Brugia pahangi.
